DNA damage response > photoreactivation > class II photolyase (PHR1)
Schrenkiella parvula, MapMan bin assignment (PLAZA 5.0)

Identifier: 14.9.2
Parent bin: DNA damage response > photoreactivation

Genes assigned to this bin (1):
- Sp1g10970
